MapMan bin: Nucleotide metabolism > purines > ribonucleotide (RN) anabolism > adenylosuccinate lyase
Species: Lonicera japonica
Database: MapMan bin assignment (PLAZA 5.0)
Identifier: 6.1.1.8
Parent bin: Nucleotide metabolism > purines > ribonucleotide (RN) anabolism

Genes assigned to this bin (1):
- Lj8A73G45
